Clusters of the STRING functional association network
Organism: Lupinus angustifolius

Mixed, incl. Sterile alpha motif/pointed domain superfamily, and Dirigent protein: TanjilG_20888, TanjilG_21759, TanjilG_05440, TanjilG_06929, TanjilG_18996
Mixed, incl. Regulation of shoot apical meristem development, and Phosphatidylserine binding: TanjilG_16569, TanjilG_29199, TanjilG_12895, TanjilG_26592, TanjilG_12302, TanjilG_07091, TanjilG_24890, TanjilG_26166, TanjilG_05075, TanjilG_13401, TanjilG_18550
Mixed, incl. Phosphatidylserine binding, and Dormancy/auxin associated protein: TanjilG_16569, TanjilG_26592, TanjilG_12302, TanjilG_26166, TanjilG_05075, TanjilG_13401
Mixed, incl. WUSCHEL-related homeobox 8/9-like, and Protein BIG GRAIN 1-like: TanjilG_13626, TanjilG_26993, TanjilG_30284, TanjilG_23361, TanjilG_27924, TanjilG_04512
Not2/Not3/Not5, and CCR4-NOT transcription complex subunit 11: TanjilG_10004, TanjilG_03442, TanjilG_30799, TanjilG_03275, TanjilG_13343
Mostly uncharacterized, incl. Transcription factor VOZ1/VOZ2, and Protein of unknown function DUF3339: TanjilG_06780, TanjilG_07573, TanjilG_27414, TanjilG_23960, TanjilG_14834, TanjilG_19686, TanjilG_15244, TanjilG_00159, TanjilG_12148, TanjilG_14236, TanjilG_02366, TanjilG_14690, TanjilG_31001, TanjilG_13600, TanjilG_06221, TanjilG_13851, TanjilG_21658, TanjilG_11307, TanjilG_11925, TanjilG_24470, TanjilG_24535, TanjilG_24830, TanjilG_03538, TanjilG_10319, TanjilG_14956, TanjilG_26673, TanjilG_26534, TanjilG_04900, TanjilG_22111, TanjilG_22208, TanjilG_23856, TanjilG_17087, TanjilG_17086, TanjilG_27514, TanjilG_30278, TanjilG_23655, TanjilG_04000, TanjilG_27744, TanjilG_24658, TanjilG_08047, TanjilG_02821, TanjilG_08574, TanjilG_04612
Mostly uncharacterized, incl. Protein of unknown function DUF3339, and Putative nucleotide-diphospho-sugar transferase At1g28695/At4g15970-like: TanjilG_06780, TanjilG_07573, TanjilG_23960, TanjilG_19686, TanjilG_15244, TanjilG_00159, TanjilG_12148, TanjilG_14236, TanjilG_31001, TanjilG_13600, TanjilG_06221, TanjilG_13851, TanjilG_21658, TanjilG_11307, TanjilG_11925, TanjilG_24535, TanjilG_24830, TanjilG_03538, TanjilG_10319, TanjilG_14956, TanjilG_26673, TanjilG_26534, TanjilG_04900, TanjilG_22111, TanjilG_22208, TanjilG_23856, TanjilG_17087, TanjilG_17086, TanjilG_27514, TanjilG_30278, TanjilG_23655, TanjilG_04000, TanjilG_27744, TanjilG_24658, TanjilG_02821, TanjilG_08574, TanjilG_04612
Mostly uncharacterized, incl. Protein of unknown function DUF3339, and Putative nucleotide-diphospho-sugar transferase At1g28695/At4g15970-like: TanjilG_06780, TanjilG_07573, TanjilG_23960, TanjilG_19686, TanjilG_15244, TanjilG_14236, TanjilG_31001, TanjilG_13600, TanjilG_13851, TanjilG_21658, TanjilG_11307, TanjilG_11925, TanjilG_24535, TanjilG_24830, TanjilG_03538, TanjilG_10319, TanjilG_14956, TanjilG_26673, TanjilG_04900, TanjilG_22111, TanjilG_22208, TanjilG_23856, TanjilG_17087, TanjilG_17086, TanjilG_27514, TanjilG_23655, TanjilG_04000, TanjilG_24658, TanjilG_02821, TanjilG_08574, TanjilG_04612
Mixed, incl. Protein of unknown function DUF3339, and LysM domain: TanjilG_07573, TanjilG_19686, TanjilG_14236, TanjilG_31001, TanjilG_13600, TanjilG_13851, TanjilG_21658, TanjilG_11925, TanjilG_24535, TanjilG_03538, TanjilG_10319, TanjilG_14956, TanjilG_26673, TanjilG_04900, TanjilG_22111, TanjilG_22208, TanjilG_23856, TanjilG_17087, TanjilG_17086, TanjilG_27514, TanjilG_23655, TanjilG_24658, TanjilG_02821, TanjilG_08574
Mixed, incl. Protein of unknown function DUF3339, and LysM domain: TanjilG_07573, TanjilG_19686, TanjilG_31001, TanjilG_13851, TanjilG_21658, TanjilG_11925, TanjilG_10319, TanjilG_14956, TanjilG_26673, TanjilG_04900, TanjilG_22111, TanjilG_22208, TanjilG_23856, TanjilG_17087, TanjilG_27514, TanjilG_23655, TanjilG_02821, TanjilG_08574
Mixed, incl. Regulation of catalase activity, and Wound-induced protein 1/12, subgroup: TanjilG_07573, TanjilG_13851, TanjilG_21658, TanjilG_11925, TanjilG_10319, TanjilG_04900, TanjilG_23856, TanjilG_17087, TanjilG_02821, TanjilG_08574
Mixed, incl. Wound-induced protein 1/12, subgroup, and Protein of unknown function DUF3339: TanjilG_13851, TanjilG_10319, TanjilG_04900, TanjilG_17087, TanjilG_08574
Mixed, incl. TIR domain, and GPI-anchored protein At5g19230-like: TanjilG_19686, TanjilG_31001, TanjilG_14956, TanjilG_26673, TanjilG_22111, TanjilG_22208, TanjilG_27514, TanjilG_23655
Mixed, incl. Protein of unknown function DUF3339, and Putative nucleotide-diphospho-sugar transferase At1g28695/At4g15970-like: TanjilG_14236, TanjilG_13600, TanjilG_24535, TanjilG_03538, TanjilG_17086, TanjilG_24658
Mixed, incl. Methyltransferase FkbM domain, and Protein of unknown function DUF1635: TanjilG_06780, TanjilG_23960, TanjilG_15244, TanjilG_11307, TanjilG_24830, TanjilG_04000
Mixed, incl. CCR4-Not complex component, Not1, and Not2/Not3/Not5: TanjilG_26959, TanjilG_11305, TanjilG_20508, TanjilG_19752, TanjilG_06995, TanjilG_02115, TanjilG_06073
Mixed, incl. Transcription factor VOZ1/VOZ2, and Mediator of RNA polymerase II transcription subunit 16: TanjilG_00159, TanjilG_06221, TanjilG_26534, TanjilG_30278, TanjilG_27744
Mostly uncharacterized, incl. Protein BPS1, and Phosphatidylserine binding: TanjilG_20887, TanjilG_18168, TanjilG_24050, TanjilG_07272, TanjilG_03856, TanjilG_11329, TanjilG_16287, TanjilG_17547, TanjilG_11141, TanjilG_27278, TanjilG_25738, TanjilG_21589, TanjilG_27517, TanjilG_30146, TanjilG_15013, TanjilG_15012, TanjilG_28578, TanjilG_21439
Mixed, incl. Protein of unknown function DUF3339, and Protein BPS1: TanjilG_20887, TanjilG_18168, TanjilG_17547, TanjilG_11141, TanjilG_25738, TanjilG_21589, TanjilG_27517, TanjilG_15013, TanjilG_28578, TanjilG_21439
Mixed, incl. Protein of unknown function DUF3339, and LysM domain superfamily: TanjilG_18168, TanjilG_11141, TanjilG_25738, TanjilG_21589, TanjilG_28578
Mixed, incl. Protein BPS1, and Sterile alpha motif/pointed domain superfamily: TanjilG_24050, TanjilG_07272, TanjilG_11329, TanjilG_16287, TanjilG_30146, TanjilG_15012
Mixed, incl. SAM domain (Sterile alpha motif), and GET complex: TanjilG_01147, TanjilG_32690, TanjilG_05502, TanjilG_03688, TanjilG_06458, TanjilG_06604, TanjilG_03053
Mixed, incl. Response to copper ion starvation, and Movement in host: TanjilG_26636, TanjilG_20259, TanjilG_01142, TanjilG_04621, TanjilG_20149
Mixed, incl. Myeloid leukemia factor, and Early nodulin 93 ENOD93 protein: TanjilG_22229, TanjilG_26962, TanjilG_16186, TanjilG_18069, TanjilG_19557, TanjilG_06332, TanjilG_00287, TanjilG_26269, TanjilG_26426, TanjilG_32252, TanjilG_04435, TanjilG_13320
Mixed, incl. Myeloid leukemia factor, and Early nodulin 93 ENOD93 protein: TanjilG_26962, TanjilG_16186, TanjilG_18069, TanjilG_00287, TanjilG_04435, TanjilG_13320
Mixed, incl. Regulation of cellular defense response, and Polygalacturonase QRT3-like: TanjilG_30950, TanjilG_00426, TanjilG_01137, TanjilG_15211, TanjilG_08336, TanjilG_32478, TanjilG_20123, TanjilG_32096, TanjilG_26909, TanjilG_21402
Mixed, incl. Regulation of double-strand break repair via homologous recombination, and Regulation of cellular defense response: TanjilG_30950, TanjilG_15211, TanjilG_08336, TanjilG_32478, TanjilG_32096
Regulation of cellular defense response, and Polygalacturonase QRT3-like: TanjilG_00426, TanjilG_01137, TanjilG_20123, TanjilG_26909, TanjilG_21402
Mostly uncharacterized, incl. Choline transport, and Protein of unknown function DUF1138: TanjilG_23239, TanjilG_06172, TanjilG_20224, TanjilG_14858, TanjilG_25068, TanjilG_31656, TanjilG_14806, TanjilG_12924, TanjilG_10534, TanjilG_14768, TanjilG_20232, TanjilG_14088, TanjilG_01127, TanjilG_01129, TanjilG_11223, TanjilG_14805, TanjilG_29346, TanjilG_08776, TanjilG_16512, TanjilG_21000, TanjilG_14182, TanjilG_08847, TanjilG_26738, TanjilG_02112, TanjilG_08880, TanjilG_00251, TanjilG_08099, TanjilG_07469, TanjilG_12377, TanjilG_03912, TanjilG_29865, TanjilG_03207, TanjilG_03352, TanjilG_01310, TanjilG_16089, TanjilG_27865, TanjilG_27864, TanjilG_26897, TanjilG_26823, TanjilG_09286, TanjilG_31314
Mostly uncharacterized, incl. Choline transport, and Protein of unknown function DUF1138: TanjilG_23239, TanjilG_20224, TanjilG_14858, TanjilG_25068, TanjilG_31656, TanjilG_12924, TanjilG_10534, TanjilG_14768, TanjilG_20232, TanjilG_14088, TanjilG_01127, TanjilG_01129, TanjilG_14805, TanjilG_29346, TanjilG_08776, TanjilG_16512, TanjilG_14182, TanjilG_08847, TanjilG_26738, TanjilG_02112, TanjilG_08880, TanjilG_00251, TanjilG_07469, TanjilG_12377, TanjilG_03912, TanjilG_29865, TanjilG_03352, TanjilG_01310, TanjilG_16089, TanjilG_27865, TanjilG_27864, TanjilG_26897, TanjilG_26823, TanjilG_09286, TanjilG_31314
Mostly uncharacterized, incl. Protein of unknown function DUF1138, and Cgr1-like: TanjilG_23239, TanjilG_14858, TanjilG_25068, TanjilG_31656, TanjilG_12924, TanjilG_10534, TanjilG_14768, TanjilG_20232, TanjilG_01127, TanjilG_14805, TanjilG_29346, TanjilG_16512, TanjilG_14182, TanjilG_08847, TanjilG_26738, TanjilG_02112, TanjilG_08880, TanjilG_00251, TanjilG_07469, TanjilG_12377, TanjilG_03352, TanjilG_01310, TanjilG_16089, TanjilG_27865, TanjilG_27864, TanjilG_26823, TanjilG_09286, TanjilG_31314
Mostly uncharacterized, incl. Cgr1-like, and CorA, cytoplasmic domain: TanjilG_23239, TanjilG_14858, TanjilG_25068, TanjilG_31656, TanjilG_14768, TanjilG_20232, TanjilG_01127, TanjilG_29346, TanjilG_16512, TanjilG_08847, TanjilG_26738, TanjilG_08880, TanjilG_00251, TanjilG_07469, TanjilG_12377, TanjilG_01310, TanjilG_16089, TanjilG_27865, TanjilG_09286
Mostly uncharacterized, incl. Cgr1-like, and PAM68-like: TanjilG_23239, TanjilG_31656, TanjilG_14768, TanjilG_20232, TanjilG_29346, TanjilG_08847, TanjilG_26738, TanjilG_00251, TanjilG_07469, TanjilG_12377, TanjilG_01310, TanjilG_16089, TanjilG_27865
Mixed, incl. Protein of unknown function DUF1138, and Ribulose-1,5-bisphosphate carboxylase small subunit: TanjilG_14768, TanjilG_08847, TanjilG_26738, TanjilG_00251, TanjilG_07469, TanjilG_01310
Mixed, incl. Filamin/ABP280 repeat, and Protein of unknown function DUF1138: TanjilG_14805, TanjilG_14182, TanjilG_02112, TanjilG_03352, TanjilG_27864, TanjilG_26823
Mixed, incl. Filamin/ABP280 repeat, and Myeloid leukemia factor: TanjilG_06172, TanjilG_14806, TanjilG_11223, TanjilG_21000, TanjilG_08099
Mixed, incl. VQ motif-containing protein 4/11/13/19/31/33, and Exine: TanjilG_23013, TanjilG_13097, TanjilG_22707, TanjilG_12900, TanjilG_14695, TanjilG_06426, TanjilG_24046, TanjilG_32150, TanjilG_21006, TanjilG_21576, TanjilG_21612, TanjilG_03049, TanjilG_28334, TanjilG_08036
Mixed, incl. Exine, and Regulation of cellular defense response: TanjilG_13097, TanjilG_22707, TanjilG_12900, TanjilG_14695, TanjilG_21006, TanjilG_28334
Mixed, incl. Domain of unknown function DUF1771, and VQ motif-containing protein 4/11/13/19/31/33: TanjilG_23013, TanjilG_06426, TanjilG_32150, TanjilG_21576, TanjilG_03049, TanjilG_08036
Mostly uncharacterized, incl. Uncharacterised conserved protein UCP009193, and Kinesin-like protein KIF15/KIN-12: TanjilG_27609, TanjilG_24401, TanjilG_21197, TanjilG_12908, TanjilG_11198, TanjilG_13017, TanjilG_20931, TanjilG_19272, TanjilG_10878, TanjilG_28717, TanjilG_12134, TanjilG_14626, TanjilG_12821, TanjilG_02800, TanjilG_28755, TanjilG_13579, TanjilG_13691, TanjilG_02492, TanjilG_14101, TanjilG_29477, TanjilG_15391, TanjilG_15384, TanjilG_29230, TanjilG_20590, TanjilG_25465, TanjilG_12669, TanjilG_12645, TanjilG_17305, TanjilG_26164, TanjilG_30109, TanjilG_29678, TanjilG_30057, TanjilG_03974, TanjilG_05952, TanjilG_28115, TanjilG_04728, TanjilG_24767, TanjilG_19099, TanjilG_13453, TanjilG_20370
